thiosulfate disproportionation IV (rhodanese)

Organism: Chromochloris zofingiensis
Source: CzofingiensisCyc enzyme list, placed on PMN pathways by enzyme name (computationally predicted pathway/genome database)

Reaction steps:
1. thiosulfate + hydrogen cyanide => 2 H+ + sulfite + thiocyanate (EC 2.8.1.1; THIOSULFATE-SULFURTRANSFERASE-RXN; location: periplasm (sensu Gram-negative Bacteria), cytosol)
   enzyme: thiosulfate sulfurtransferase, encoded by Cz11g01160, Cz08g30240, Cz12g20230, Cz06g17250

Genes (4): Cz11g01160, Cz08g30240, Cz12g20230, Cz06g17250

Identifier: PWY-5350
Pathway class: Thiosulfate Disproportionation
Evidence in the reference record: experimental

Summary (from the reference record of this pathway):
Cyanide may be produced in plants during a number of biochemical processes including cyanogenic glucoside degradation and ethylene biosynthesis I (plants) (rev in ). Cyanide is quite toxic and plants need mechanisms to protect themselves from this compound. β-cyanoalanine synthases appear to play a primary role in cyanide detoxification in plants (shown in the cyanide degradation pathway), however, other mechansims, such as the thiosulfanate disproportionation depicted in this pathway, may also be part of the cyanide detoxification process. Although the majority of cyanide may be actively metabolised by plants, cyanide may also contribute to the regulation of several plant processes such as ethylene biosynthesis, nitrate assimiliation, and seed germination. Arabidopsis plants have been shown to have thiosulfate sulfurtransferase activity that increases during the 5th and 6th week of the plant growth period [PMID 17408957]. Several sulfurtransferase enzymes have been shown to accept thiosulfate as a substrate in vitro, including ST1 (3-mercaptopyruvate sulfurtransferase), ST2 (3-mercaptopyruvate sulfurtransferase), and ST16 (sulfurtransferase), however, based on their low activity with this substrate, these are not good candidates for participating in this pathway in vivo [PMID 12482606, 10951223]. However, STR18 shows a high degree of activity in vitro [PMID 12482606] and its expression levels are only detectable in 5 and 6 week-old plants, closely matching the rise in thiosulfate sulfurtransferase activity observed in mature plants [PMID 17408957].
